Vesicle trafficking > Golgi-ER retrograde trafficking > Coat protein I (COPI) coatomer machinery > coat protein complex
Vanilla planifolia, MapMan bin assignment (PLAZA 5.0)

Identifier: 22.2.1.1
Parent bin: Vesicle trafficking > Golgi-ER retrograde trafficking > Coat protein I (COPI) coatomer machinery
Child terms with annotated genes: Vesicle trafficking > Golgi-ER retrograde trafficking > Coat protein I (COPI) coatomer machinery > coat protein complex > subunit alpha (2); Vesicle trafficking > Golgi-ER retrograde trafficking > Coat protein I (COPI) coatomer machinery > coat protein complex > subunit beta2 (2); Vesicle trafficking > Golgi-ER retrograde trafficking > Coat protein I (COPI) coatomer machinery > coat protein complex > subunit epsilon (1); Vesicle trafficking > Golgi-ER retrograde trafficking > Coat protein I (COPI) coatomer machinery > coat protein complex > cargo adaptor F-subcomplex (6)

Vesicle trafficking > Golgi-ER retrograde trafficking > Coat protein I (COPI) coatomer machinery > coat protein complex > subunit alpha (2):
HPP92_022470 HPP92_027286

Vesicle trafficking > Golgi-ER retrograde trafficking > Coat protein I (COPI) coatomer machinery > coat protein complex > subunit beta2 (2):
HPP92_022956 HPP92_022994

Vesicle trafficking > Golgi-ER retrograde trafficking > Coat protein I (COPI) coatomer machinery > coat protein complex > subunit epsilon (1):
HPP92_013200

Vesicle trafficking > Golgi-ER retrograde trafficking > Coat protein I (COPI) coatomer machinery > coat protein complex > cargo adaptor F-subcomplex (6):
HPP92_021940, HPP92_018111, HPP92_021966, HPP92_019993, HPP92_000940, HPP92_000906
